A KEGG organism pathway
Organism: Niveibacterium microcysteis (Prokaryotes > Bacteria > Betaproteobacteria > Niveibacterium)
Genes are placed on KEGG's reference pathway by orthology. The organism may not use every step.

[Interactions and regulation (reference wiring, genes placed by orthology)]
bla inhibits beta-Lactam antibiotics.
beta-Lactam antibiotics inhibits JY500_20330 [mrcA]/JY500_20650 [mrcA], mrdA, JY500_16745 [ftsI] and the complex of JY500_02505 [acrB] group (JY500_02505 [acrB], JY500_03735 [acrB], JY500_06225 [acrB], JY500_06520 [acrB], JY500_08705 [acrB], JY500_08930 [acrB], JY500_14080 [acrB], JY500_15705 [acrB]) + JY500_02500 [acrA] group (JY500_02500 [acrA], JY500_03740 [acrA], JY500_06230 [acrA], JY500_06515 [acrA], JY500_08700 [acrA], JY500_08925 [acrA], JY500_14085 [acrA], JY500_15700 [acrA]) + JY500_15710 [tolC] group (JY500_15710 [tolC], JY500_17280 [tolC], JY500_03730 [oprM], JY500_05385 [oprM], JY500_06525 [oprM], JY500_08935 [oprM], JY500_14075 [oprM], JY500_14590 [oprM]).
beta-Lactam antibiotics indirectly activates JY500_18360 [ampG] and oppB group (oppB, oppC, oppD, JY500_02920 [oppA], JY500_14150 [oppF], JY500_02900 [oppF]).
oppB group indirectly activates nagZ.
JY500_18360 [ampG] indirectly activates nagZ.

[Genes]
JY500_18360: AmpG family muropeptide MFS transporter [K08218]
nagZ (JY500_14850): beta-N-acetylhexosaminidase [K01207; EC 3.2.1.52]
JY500_02920: peptide ABC transporter substrate-binding protein [K15580]
oppB (JY500_02915): oligopeptide ABC transporter permease OppB [K15581]
oppC (JY500_02910): oligopeptide ABC transporter permease OppC [K15582]
oppD (JY500_02905): oligopeptide ABC transporter ATP-binding protein OppD [K15583]
JY500_14150: hypothetical protein [K10823, K15583]
JY500_02900: ATP-binding cassette domain-containing protein [K10823]
bla (JY500_11795): class A beta-lactamase [K17836; EC 3.5.2.6]
JY500_02500: efflux RND transporter periplasmic adaptor subunit [K03585]
JY500_03740: efflux RND transporter periplasmic adaptor subunit [K03585]
JY500_06230: efflux RND transporter periplasmic adaptor subunit [K03585]
JY500_06515: efflux RND transporter periplasmic adaptor subunit [K03585]
JY500_08700: efflux RND transporter periplasmic adaptor subunit [K03585]
JY500_08925: efflux RND transporter periplasmic adaptor subunit [K03585]
JY500_14085: efflux RND transporter periplasmic adaptor subunit [K03585]
JY500_15700: efflux RND transporter periplasmic adaptor subunit [K03585]
JY500_02505: efflux RND transporter permease subunit [K18138]
JY500_03735: multidrug efflux RND transporter permease subunit [K18138]
JY500_06225: efflux RND transporter permease subunit [K18138]
JY500_06520: multidrug efflux RND transporter permease subunit [K18138]
JY500_08705: efflux RND transporter permease subunit [K18138]
JY500_08930: multidrug efflux RND transporter permease subunit [K18138]
JY500_14080: multidrug efflux RND transporter permease subunit [K18138]
JY500_15705: efflux RND transporter permease subunit [K18138]
JY500_03730: efflux transporter outer membrane subunit [K18139]
JY500_05385: TolC family protein [K18139]
JY500_06525: efflux transporter outer membrane subunit [K18139]
JY500_08935: efflux transporter outer membrane subunit [K18139]
JY500_14075: efflux transporter outer membrane subunit [K18139]
JY500_14590: efflux transporter outer membrane subunit [K18139]
JY500_15710: TolC family protein [K12340]
JY500_17280: TolC family outer membrane protein [K12340]
JY500_20330: penicillin-binding protein 1A [K05366; EC 2.4.99.28, 3.4.16.4]
JY500_20650: transglycosylase domain-containing protein [K05366; EC 2.4.99.28, 3.4.16.4]
mrdA (JY500_18760): penicillin-binding protein 2 [K05515; EC 3.4.16.4]
JY500_16745: penicillin-binding protein 2 [K03587; EC 3.4.16.4]

This pathway is beta-Lactam resistance - Niveibacterium microcysteis.
KEGG pathway niv01501
Class: Human Diseases > Drug resistance: antimicrobial
